Folate biosynthesis - Mucilaginibacter daejeonensis
KEGG pathway mdj00790
Organism: Mucilaginibacter daejeonensis (Prokaryotes > Bacteria > Bacteroidota > Mucilaginibacter)
Derived from the reference map by orthology, which does not show that the pathway is active here.
Class: Metabolism > Metabolism of cofactors and vitamins

Tetrahydrofolate biosynthesis, GTP => THF (module M00126, partly present)
Step 1: GTP => Formamidopyrimidine nucleoside triphosphate. GTP + H2O <=> Formamidopyrimidine nucleoside triphosphate (R00428, EC 3.5.4.16). Catalysed by GTP cyclohydrolase IA: folE (LLH06_00755).
Step 2: Formamidopyrimidine nucleoside triphosphate => 2,5-Diaminopyrimidine nucleoside triphosphate. Formamidopyrimidine nucleoside triphosphate + H2O <=> 2,5-Diaminopyrimidine nucleoside triphosphate + Formate (R05046, EC 3.5.4.16). Catalysed by GTP cyclohydrolase IA: folE.
Step 3: 2,5-Diaminopyrimidine nucleoside triphosphate <=> 2,5-Diamino-6-(5'-triphosphoryl-3',4'-trihydroxy-2'-oxopentyl)-amino-4-oxopyrimidine (R05048, EC 3.5.4.16). Catalysed by GTP cyclohydrolase IA: folE.
Step 4: 2,5-Diamino-6-(5'-triphosphoryl-3',4'-trihydroxy-2'-oxopentyl)-amino-4-oxopyrimidine => 7,8-Dihydroneopterin 3'-triphosphate. 7,8-Dihydroneopterin 3'-triphosphate + H2O <=> 2,5-Diamino-6-(5'-triphosphoryl-3',4'-trihydroxy-2'-oxopentyl)-amino-4-oxopyrimidine (R04639, EC 3.5.4.16). Catalysed by GTP cyclohydrolase IA: folE.
Step 5: 7,8-Dihydroneopterin 3'-triphosphate => Dihydroneopterin phosphate. Reaction R04638. No gene is listed for this step.
Step 6: Dihydroneopterin phosphate => 7,8-Dihydroneopterin. Reaction R04621. No gene is listed for this step.
Step 7: 7,8-Dihydroneopterin => 6-(Hydroxymethyl)-7,8-dihydropterin. 7,8-Dihydroneopterin <=> Glycolaldehyde + 6-(Hydroxymethyl)-7,8-dihydropterin (R03504, EC 4.1.2.25). Catalysed by 7,8-dihydroneopterin aldolase/epimerase/oxygenase: folB (LLH06_09105).
Step 8: 6-(Hydroxymethyl)-7,8-dihydropterin => 6-Hydroxymethyl-7,8-dihydropterin diphosphate. ATP + 6-(Hydroxymethyl)-7,8-dihydropterin <=> AMP + 6-Hydroxymethyl-7,8-dihydropterin diphosphate (R03503, EC 2.7.6.3). Catalysed by 2-amino-4-hydroxy-6-hydroxymethyldihydropteridine diphosphokinase: folK (LLH06_15345).
Step 9: From the product of step 7: 6-(Hydroxymethyl)-7,8-dihydropterin => Dihydropteroate. 6-(Hydroxymethyl)-7,8-dihydropterin + 4-Aminobenzoate <=> Dihydropteroate + H2O (R03066, EC 2.5.1.15). Catalysed by dihydropteroate synthase: folP (LLH06_19615).
Step 10: From the product of step 8: 6-Hydroxymethyl-7,8-dihydropterin diphosphate => Dihydropteroate. 6-Hydroxymethyl-7,8-dihydropterin diphosphate + 4-Aminobenzoate <=> Diphosphate + Dihydropteroate (R03067, EC 2.5.1.15). Catalysed by dihydropteroate synthase: folP.
Step 11: Dihydropteroate => Dihydrofolate. ATP + Dihydropteroate + L-Glutamate <=> ADP + Orthophosphate + Dihydrofolate (R02237, EC 6.3.2.12, 6.3.2.17). Catalysed by dihydrofolate synthase / folylpolyglutamate synthase: LLH06_15605.
Step 12: Dihydrofolate <=> Tetrahydrofolate. Tetrahydrofolate + NAD+ <=> Dihydrofolate + NADH + H+ (R00936, EC 1.5.1.3). Catalysed by dihydrofolate reductase: LLH06_14035. Alternatively: Tetrahydrofolate + NADP+ <=> Dihydrofolate + NADPH + H+ (R00939, EC 1.5.1.3). Catalysed by dihydrofolate reductase: LLH06_14035.

PreQ1 biosynthesis, GTP => 7-Aminomethyl-7-deazaguanine (module M00988, partly present)
Step 1: GTP => Formamidopyrimidine nucleoside triphosphate. Reaction R00428 (folE), as in step 1 of module M00126.
Step 2: Formamidopyrimidine nucleoside triphosphate => 2,5-Diaminopyrimidine nucleoside triphosphate. Reaction R05046 (folE), as in step 2 of module M00126.
Step 3: 2,5-Diaminopyrimidine nucleoside triphosphate => 2,5-Diamino-6-(5'-triphosphoryl-3',4'-trihydroxy-2'-oxopentyl)-amino-4-oxopyrimidine. Reaction R05048 (folE), as in step 3 of module M00126.
Step 4: 2,5-Diamino-6-(5'-triphosphoryl-3',4'-trihydroxy-2'-oxopentyl)-amino-4-oxopyrimidine => 7,8-Dihydroneopterin 3'-triphosphate. Reaction R04639 (folE), as in step 4 of module M00126.
Step 5: 7,8-Dihydroneopterin 3'-triphosphate => 6-Carboxy-5,6,7,8-tetrahydropterin. 7,8-Dihydroneopterin 3'-triphosphate + H2O <=> 6-Carboxy-5,6,7,8-tetrahydropterin + Acetaldehyde + Triphosphate (R09959, EC 4.1.2.50). Catalysed by 6-pyruvoyltetrahydropterin/6-carboxytetrahydropterin synthase: LLH06_00750.
Step 6: 6-Carboxy-5,6,7,8-tetrahydropterin => 7-Carboxy-7-carbaguanine. 6-Carboxy-5,6,7,8-tetrahydropterin <=> 7-Carboxy-7-carbaguanine + Ammonia (R10002, EC 4.3.99.3). Catalysed by 7-carboxy-7-deazaguanine synthase: LLH06_11510.
Step 7: 7-Carboxy-7-carbaguanine => 7-Cyano-7-carbaguanine. 2 ATP + Ammonia + 7-Carboxy-7-carbaguanine <=> 2 AMP + 2 Diphosphate + 7-Cyano-7-carbaguanine (R09978, EC 6.3.4.20). Catalysed by 7-cyano-7-deazaguanine synthase: LLH06_10460.
Step 8: 7-Cyano-7-carbaguanine => 7-Aminomethyl-7-carbaguanine. Reaction R07605. No gene is listed for this step.

Molybdenum cofactor biosynthesis, GTP => molybdenum cofactor (module M00880, partly present)
Step 1: GTP => (8S)-3',8-Cyclo-7,8-dihydroguanosine 5'-triphosphate. GTP + S-Adenosyl-L-methionine + Reduced acceptor <=> (8S)-3',8-Cyclo-7,8-dihydroguanosine 5'-triphosphate + 5'-Deoxyadenosine + L-Methionine + Acceptor (R09394, EC 4.1.99.22). Catalysed by GTP 3',8-cyclase: moaA (LLH06_01205).
Step 2: (8S)-3',8-Cyclo-7,8-dihydroguanosine 5'-triphosphate => Precursor Z. (8S)-3',8-Cyclo-7,8-dihydroguanosine 5'-triphosphate + H2O <=> Precursor Z + Diphosphate (R11372, EC 4.6.1.17). Catalysed by cyclic pyranopterin monophosphate synthase: moaC (LLH06_01165), LLH06_01170.
Step 3: Precursor Z => Molybdopterin. Precursor Z + 2 Thiocarboxy-[sulfur-carrier protein] <=> Molybdopterin + 2 Sulfur-carrier protein (R09395, EC 2.8.1.12). Catalysed by molybdopterin synthase catalytic subunit: LLH06_01200.
Step 4: Molybdopterin => Adenylated molybdopterin. Reaction R09726. No gene is listed for this step.
Step 5: Adenylated molybdopterin => Molybdoenzyme molybdenum cofactor. Adenylated molybdopterin + Molybdate <=> Molybdoenzyme molybdenum cofactor + AMP + H2O (R09735, EC 2.10.1.1). Catalysed by molybdopterin molybdotransferase: LLH06_01215.

Further reactions
  GTP => 2,5-Diamino-6-(5-phospho-D-ribosylamino)pyrimidin-4(3H)-one. GTP + 4 H2O <=> Formate + 2,5-Diamino-6-(5-phospho-D-ribosylamino)pyrimidin-4(3H)-one + 2 Orthophosphate (R00425, EC 3.5.4.25). Catalysed by 3,4-dihydroxy 2-butanone 4-phosphate synthase / GTP cyclohydrolase II: LLH06_03675.
  7,8-Dihydroneopterin 3'-triphosphate => 6-Pyruvoyltetrahydropterin. 7,8-Dihydroneopterin 3'-triphosphate <=> 6-Pyruvoyltetrahydropterin + Triphosphate (R04286, EC 4.2.3.12). Catalysed by 6-pyruvoyltetrahydropterin/6-carboxytetrahydropterin synthase: LLH06_00750.
  7,8-Dihydroneopterin => 7,8-Dihydroxanthopterin. 7,8-Dihydroneopterin + Oxygen <=> 7,8-Dihydroxanthopterin + Formate + Glycolaldehyde (R11037, EC 1.13.11.81). Catalysed by 7,8-dihydroneopterin aldolase/epimerase/oxygenase: folB.
  7,8-Dihydroneopterin <=> 7,8-Dihydromonapterin (R11073, EC 5.1.99.8). Catalysed by 7,8-dihydroneopterin aldolase/epimerase/oxygenase: folB.
  Dihydrofolate <=> Folate. Dihydrofolate + NAD+ <=> Folate + NADH + H+ (R02235, EC 1.5.1.3). Catalysed by dihydrofolate reductase: LLH06_14035.
  Folate => Tetrahydrofolate. Tetrahydrofolate + 2 NAD+ <=> Folate + 2 NADH + 2 H+ (R00937, EC 1.5.1.3). Catalysed by dihydrofolate reductase: LLH06_14035.
  Tetrahydrofolate <=> THF-L-glutamate. ATP + Tetrahydrofolate + L-Glutamate <=> ADP + Orthophosphate + THF-L-glutamate (R00942, EC 6.3.2.17). Catalysed by dihydrofolate synthase / folylpolyglutamate synthase: LLH06_15605.
  Folate => Tetrahydrofolate. Tetrahydrofolate + 2 NADP+ <=> Folate + 2 NADPH + 2 H+ (R00940, EC 1.5.1.3). Catalysed by dihydrofolate reductase: LLH06_14035.
  Dihydrofolate <=> Folate. Dihydrofolate + NADP+ <=> Folate + NADPH + H+ (R02236, EC 1.5.1.3). Catalysed by dihydrofolate reductase: LLH06_14035.
  7,8-Dihydrobiopterin => Tetrahydrobiopterin. Tetrahydrobiopterin + NADP+ <=> 7,8-Dihydrobiopterin + NADPH + H+ (R11765, EC 1.5.1.3). Catalysed by dihydrofolate reductase: LLH06_14035.
  Molybdoenzyme molybdenum cofactor => Cytidylyl molybdenum cofactor. Molybdoenzyme molybdenum cofactor + CTP <=> Cytidylyl molybdenum cofactor + Diphosphate (R11582, EC 2.7.7.76). Catalysed by molybdenum cofactor cytidylyltransferase: LLH06_01225.
  Chorismate => 4-Amino-4-deoxychorismate. Chorismate + L-Glutamine <=> 4-Amino-4-deoxychorismate + L-Glutamate (R01716, EC 2.6.1.85). Catalysed by para-aminobenzoate synthetase component I: LLH06_12410.
  THF-polyglutamate <=> THF-polyglutamate. ATP + THF-polyglutamate(n) + L-Glutamate <=> ADP + Orthophosphate + THF-polyglutamate(n+1) (R04241, EC 6.3.2.17). Catalysed by dihydrofolate synthase / folylpolyglutamate synthase: LLH06_15605.

Compounds on the reference map, across all species
GTP; Tetrahydrofolate; 5-Phospho-alpha-D-ribose 1-diphosphate; 4-Hydroxybenzoate; Chorismate; Glycolaldehyde; Dihydrobiopterin; Tetrahydrobiopterin; Dihydrofolate; Folate; 4-Aminobenzoate; Sepiapterin; Dihydropteroate; 5,6,7,8-Tetrahydromethanopterin; 6-(Hydroxymethyl)-7,8-dihydropterin; 2,5-Diamino-6-(5-phospho-D-ribosylamino)pyrimidin-4(3H)-one; Pyrimidodiazepine; 7,8-Dihydrobiopterin; THF-polyglutamate; 6-Pyruvoyltetrahydropterin; 6-Lactoyl-5,6,7,8-tetrahydropterin; 6-Hydroxymethyl-7,8-dihydropterin diphosphate; 7,8-Dihydroneopterin; 7,8-Dihydroneopterin 3'-triphosphate; Formamidopyrimidine nucleoside triphosphate; 2,5-Diaminopyrimidine nucleoside triphosphate; Molybdopterin; Dihydroneopterin phosphate; Neopterin; 7,8-Dihydromethanopterin; 2,5-Diamino-6-(5'-triphosphoryl-3',4'-trihydroxy-2'-oxopentyl)-amino-4-oxopyrimidine; Biopterin; THF-L-glutamate; 4-Amino-4-deoxychorismate; 4a-Hydroxytetrahydrobiopterin; 7-Cyano-7-carbaguanine; 7-Aminomethyl-7-carbaguanine; Molybdoenzyme molybdenum cofactor; Precursor Z; Tetrahydrosarcinapterin; Adenylated molybdopterin; Guanylyl molybdenum cofactor; 6-Carboxy-5,6,7,8-tetrahydropterin; 7-Carboxy-7-carbaguanine; L-threo-Tetrahydrobiopterin; 4-(beta-D-Ribofuranosyl)aniline 5'-phosphate; N-[(7,8-Dihydropterin-6-yl)methyl]-4-(beta-D-ribofuranosyl)aniline 5'-phosphate; 7,8-Dihydroneopterin 2'-phosphate; 7,8-Dihydroneopterin 2',3'-cyclic phosphate; 5,6,7,8-Tetrahydromonapterin; 7,8-Dihydromonapterin; 7,8-Dihydroxanthopterin; 7,8-Dihydromonapterin 3'-triphosphate; 4-(beta-D-Ribofuranosyl)phenol 5'-phosphate; (8S)-3',8-Cyclo-7,8-dihydroguanosine 5'-triphosphate; Cytidylyl molybdenum cofactor; Thio-molybdenum cofactor; 6-(1'-Hydroxy-2'-oxopropyl)-tetrahydropterin

Related pathways
  Purine metabolism; Benzoate degradation; Phenylalanine, tyrosine and tryptophan biosynthesis; One carbon pool by folate; Methane metabolism
